Organism: Aegilops tauschii subsp. strangulata. Proteins placed by automatic annotation (unreviewed entries).

Member: 2-(3-amino-3-carboxypropyl)histidine synthase (EC 2.5.1.108). Genes: LOC109742904 (A0A453HFX8), LOC109779032 (A0A453Q159)
  L-histidyl-[translation elongation factor 2] + S-adenosyl-L-methionine = 2-[(3S)-amino-3-carboxypropyl]-L-histidyl-[translation elongation factor 2] + S-methyl-5'-thioadenosine + H(+) [RHEA:36783]
Member: diphthine methyl ester synthase (EC 2.1.1.314). Genes: LOC109767419 (A0A453KH23)
  2-[(3S)-amino-3-carboxypropyl]-L-histidyl-[translation elongation factor 2] + 4 S-adenosyl-L-methionine = diphthine methyl ester-[translation elongation factor 2] + 4 S-adenosyl-L-homocysteine + 3 H(+) [RHEA:42652]
Other members. Genes: LOC109742904 (A0A453HF25)

Pathway: peptidyl-diphthamide biosynthesis (protein modification) in Aegilops tauschii subsp. strangulata.
